Alpha-ribazole biosynthesis in Flavobacterium xanthum

Class: Nucleoside biosynthesis. Proteins placed by automatic annotation (unreviewed entries).

Sub-pathway: alpha-ribazole from 5,6-dimethylbenzimidazole
Step 1 of 2: nicotinate-nucleotide--dimethylbenzimidazole phosphoribosyltransferase (EC 2.4.2.21). Genes: cobT (SAMN05443669_1001162, A0A1M6X7S0)
  5,6-dimethylbenzimidazole + nicotinate beta-D-ribonucleotide = alpha-ribazole 5'-phosphate + nicotinate + H(+) [RHEA:11196]
